Pantothenate and CoA biosynthesis - Methanocaldococcus sp. FS406-22
KEGG pathway mfs00770
Organism: Methanocaldococcus sp. FS406-22 (Prokaryotes > Archaea > Methanobacteriota > Methanocaldococcus)
Derived from the reference map by orthology, which does not show that the pathway is active here.
Only part of this genome's gene assignments is listed here.
Class: Metabolism > Metabolism of cofactors and vitamins

Coenzyme A biosynthesis, archaea, 2-oxoisovalerate => 4-phosphopantoate => CoA (module M00914, partly present):
(1) 3-Methyl-2-oxobutanoic acid => 2-Dehydropantoate. Reaction R01226.
(2) 2-Dehydropantoate <=> (R)-Pantoate. Reaction R02472.
(3) (R)-Pantoate => (R)-4-Phosphopantoate. ATP + (R)-Pantoate <=> ADP + (R)-4-Phosphopantoate (R09378, EC 2.7.1.169). Catalysed by pantoate kinase: MFS40622_1020.
(4) (R)-4-Phosphopantoate => D-4'-Phosphopantothenate. ATP + (R)-4-Phosphopantoate + beta-Alanine <=> AMP + Diphosphate + D-4'-Phosphopantothenate (R09379, EC 6.3.2.36). Catalysed by 4-phosphopantoate---beta-alanine ligase: MFS40622_0017.
(5) D-4'-Phosphopantothenate => (R)-4'-Phosphopantothenoyl-L-cysteine. CTP + D-4'-Phosphopantothenate + L-Cysteine <=> CMP + Diphosphate + (R)-4'-Phosphopantothenoyl-L-cysteine (R04231, EC 6.3.2.5). Catalysed by phosphopantothenoylcysteine decarboxylase / phosphopantothenate---cysteine ligase: MFS40622_1246.
(6) (R)-4'-Phosphopantothenoyl-L-cysteine => Pantetheine 4'-phosphate. (R)-4'-Phosphopantothenoyl-L-cysteine <=> Pantetheine 4'-phosphate + CO2 (R03269, EC 4.1.1.36). Catalysed by phosphopantothenoylcysteine decarboxylase / phosphopantothenate---cysteine ligase: MFS40622_1246.
(7) Pantetheine 4'-phosphate <=> Dephospho-CoA. Reaction R03035.
(8) Dephospho-CoA => CoA. GTP + Dephospho-CoA <=> GDP + CoA (R12608, EC 2.7.1.237). Catalysed by GTP-dependent dephospho-CoA kinase: MFS40622_0924.

Further reactions:
* L-Valine <=> 3-Methyl-2-oxobutanoic acid. L-Valine + 2-Oxoglutarate <=> 3-Methyl-2-oxobutanoic acid + L-Glutamate (R01214, EC 2.6.1.42). Catalysed by branched-chain amino acid aminotransferase: MFS40622_1623.
* L-Aspartate => beta-Alanine. L-Aspartate <=> beta-Alanine + CO2 (R00489, EC 4.1.1.11). Catalysed by tyrosine decarboxylase / aspartate 1-decarboxylase: MFS40622_0455.

Modules complete in this genome:
* Valine/isoleucine biosynthesis, pyruvate => valine / 2-oxobutanoate => isoleucine (M00019)
